[NiFe] hydrogenase maturation in Mobiluncus mulieris ATCC 35239

Class: Protein modification. Proteins placed by automatic annotation (unreviewed entries).

Member. Genes: hypF (HMPREF0580_0263, E0QMZ9)
  C-terminal L-cysteinyl-[HypE protein] + carbamoyl phosphate + ATP + H2O = C-terminal S-carboxamide-L-cysteinyl-[HypE protein] + AMP + phosphate + diphosphate + H(+) [RHEA:55636]
